FAD biosynthesis in Polynucleobacter campilacus

Class: Cofactor biosynthesis. Proteins placed by automatic annotation (unreviewed entries).

Sub-pathway: FAD from FMN
Step 1 of 1: FAD synthase (EC 2.7.7.2); riboflavin kinase (EC 2.7.1.26). Genes: CBI31_04720 (A0A254PTL7)
  FMN + ATP + H(+) = FAD + diphosphate [RHEA:17237]
  riboflavin + ATP = FMN + ADP + H(+) [RHEA:14357]
